AGORA2 Bacteroides pectinophilus ATCC 43243: Folate metabolism
Organism: Bacteroides pectinophilus ATCC 43243
12 reactions and 12 genes.

1. Meso-diaminopimelate D-dehydrogenase, EC 1.4.1.16
   meso-2,6-Diaminoheptanedioate + H2O + NADP+ <-> H+ + L-2-Amino-6-oxopimelate + NADPH + Ammonium  (cytosol)
   Genes: 483218.5.1342.peg or 483218.5.238.peg
   MetaNetX MNXR93769

2. dihydrofolate synthase, EC 6.3.2.12
   ATP + Dihydropteroate + L-glutamate -> ADP + 7,8-Dihydrofolate + H+ + phosphate  (cytosol)
   Genes: 483218.5.1401_11_19.peg
   MetaNetX MNXR32670

3. dihydrofolate reductase, EC 1.5.1.3
   7,8-Dihydrofolate + NADP+ <-> Folate + NADPH  (cytosol)
   Genes: 483218.5.peg.2288
   MetaNetX MNXR2269

4. Dihydrofolate Reductase, EC 1.5.1.3
   7,8-Dihydrofolate + H+ + NADPH <-> NADP+ + 5,6,7,8-Tetrahydrofolate  (cytosol)
   Genes: 483218.5.2288_12.peg
   Rhea 15012; KEGG R00939; MetaNetX MNXR97401

5. TetrahydrofolateL-glutamate gamma-ligase (ADP-forming), EC 6.3.2.17
   ATP + L-glutamate + 5,6,7,8-Tetrahydrofolate -> ADP + H+ + phosphate + Tetrahydrofolyl-[Glu](2)  (cytosol)
   Genes: 483218.5.1401_11_19.peg
   MetaNetX MNXR82872

6. Formate-Tetrahydrofolate Ligase, EC 6.3.2.17
   ATP + Formate + 5,6,7,8-Tetrahydrofolate -> 10-Formyltetrahydrofolate + ADP + phosphate  (cytosol)
   Genes: 483218.5.peg.2031
   MetaNetX MNXR2319

7. Folylpolyglutamate Synthetase (10Fthf), EC 6.3.2.17
   10-Formyltetrahydrofolate + ATP + 4 L-glutamate -> 10-formyltetrahydrofolate-[Glu](5) + ADP + 3 H2O + H+ + phosphate  (cytosol)
   Genes: 483218.5.peg.1401
   MetaNetX MNXR81305

8. Methenyltetrahydrofolate Cyclohydrolase, EC 3.5.4.9
   H2O + 5,10-Methenyltetrahydrofolate <-> 10-Formyltetrahydrofolate + H+  (cytosol)
   Genes: 483218.5.peg.2031 or 483218.5.peg.2046
   Rhea 23703; KEGG R01655; MetaNetX MNXR101748

9. Formiminotetrahydrofolate Cyclodeaminase (Ec 4.3.1.4), EC 3.2.1.18
   5-Formiminotetrahydrofolate + 2 H+ <-> 5,10-Methenyltetrahydrofolate + Ammonium  (cytosol)
   Genes: 483218.5.peg.2047
   MetaNetX MNXR82885

10. Methylenetetrahydrofolate Dehydrogenase (NADP), EC 1.5.1.5
   5,10-Methylenetetrahydrofolate + NADP+ <-> 5,10-Methenyltetrahydrofolate + NADPH  (cytosol)
   Genes: 483218.5.peg.2046
   Rhea 22815; KEGG R01220; MetaNetX MNXR101749

11. 5-Formethyltetrahydrofolate Cyclo-Ligase, EC 6.3.3.2
   5-formyltetrahydrofolate(2-) + ATP -> ADP + 5,10-Methenyltetrahydrofolate + phosphate  (cytosol)
   Genes: 483218.5.peg.1943
   Rhea 10491; KEGG R02301; MetaNetX MNXR99668

12. methylenetetrahydrofolate reductase NADPH2, EC 1.5.1.20
   5-Methyltetrahydrofolate + NADP+ <-> 2 H+ + 5,10-Methylenetetrahydrofolate + NADPH  (cytosol)
   Genes: 483218.5.peg.2166 or 483218.5.peg.522
   MetaNetX MNXR3645